# Solute transport > carrier-mediated transport > MFS superfamily > small solute transporter (BT1)

Organism: Ceratophyllum demersum
Source: MapMan bin assignment (PLAZA 5.0)

Genes assigned to this bin (11):
- CDE02G4397
- CDE10G0341
- CDE06G1692
- CDE02G4702
- CDE05G1296
- CDE04G3238
- CDE08G1574
- CDE06G1294
- CDE05G2148
- CDE06G2363
- CDE11G1043

Identifier: 24.2.2.5
Parent bin: Solute transport > carrier-mediated transport > MFS superfamily
